LPS lipid A biosynthesis in Brucella grignonensis

Class: Bacterial outer membrane biogenesis. Proteins placed by automatic annotation (unreviewed entries).

Member: glucosamine-1-phosphate N-acetyltransferase (EC 2.3.1.157); UDP-N-acetylglucosamine diphosphorylase (EC 2.7.7.23). Genes: glmU (CEV33_3956, A0A256FRW9)
  alpha-D-glucosamine 1-phosphate + acetyl-CoA = N-acetyl-alpha-D-glucosamine 1-phosphate + CoA + H(+) [RHEA:13725]
  N-acetyl-alpha-D-glucosamine 1-phosphate + UTP + H(+) = UDP-N-acetyl-alpha-D-glucosamine + diphosphate [RHEA:13509]
Member: UDP-3-O-(3-hydroxymyristoyl)glucosamine N-acyltransferase (EC 2.3.1.191). Genes: lpxD (CEV33_0184, A0A256FMR6)
  a UDP-3-O-[(3R)-3-hydroxyacyl]-alpha-D-glucosamine + a (3R)-hydroxyacyl-[ACP] = a UDP-2-N,3-O-bis[(3R)-3-hydroxyacyl]-alpha-D-glucosamine + holo-[ACP] + H(+) [RHEA:53836]
